Ethanolamine degradation in Zunongwangia profunda SM-A87

Class: Amine and polyamine degradation. Proteins placed by automatic annotation (unreviewed entries).

Member: ethanolamine ammonia-lyase (EC 4.3.1.7). Genes: eutC (ZPR_1897, D5B9D7), eutB (ZPR_1898, D5B9D8)
  ethanolamine = acetaldehyde + NH4(+) [RHEA:15313]
